Pathway: Cytoskeleton in muscle cells - Rattus norvegicus (rat)
KEGG pathway rno04820
Organism: Rattus norvegicus (rat) (Eukaryotes > Animals > Mammals > Rodents)
Genes are placed on KEGG's reference pathway by orthology. The organism may not use every step.
Class: Cellular Processes > Cell motility

Genes
* Ampd1 (25028): AMP deaminase 1 [K01490; EC 3.5.4.6]
* Ampd3 (25095): AMP deaminase 3 [K01490; EC 3.5.4.6]
* Ampd2 (362015): AMP deaminase 2 [K01490; EC 3.5.4.6]
* Atp1a1 (24211): sodium/potassium-transporting ATPase subunit alpha-1 precursor [K01539; EC 7.2.2.13]
* Atp1a2 (24212): sodium/potassium-transporting ATPase subunit alpha-2 precursor [K01539; EC 7.2.2.13]
* Atp1a3 (24213): sodium/potassium-transporting ATPase subunit alpha-3 [K01539; EC 7.2.2.13]
* Atp1a4 (29132): sodium/potassium-transporting ATPase subunit alpha-4 [K01539; EC 7.2.2.13]
* Atp1b2 (24214): sodium/potassium-transporting ATPase subunit beta-2 [K01540]
* Atp1b3 (25390): sodium/potassium-transporting ATPase subunit beta-3 [K01540]
* Atp1b1 (25650): sodium/potassium-transporting ATPase subunit beta-1 [K01540]
* Atp1b4 (84396): protein ATP1B4 [K01540]
* Eno1 (24333): alpha-enolase [K01689; EC 4.2.1.11]
* Eno2 (24334): gamma-enolase [K01689; EC 4.2.1.11]
* Eno3 (25438): beta-enolase [K01689; EC 4.2.1.11]
* Eno1l3 (287338): alpha-enolase-like [K01689; EC 4.2.1.11]
* Eno4 (292138): enolase 4 [K01689; EC 4.2.1.11]
* Fmn2 (100360457): formin 2 [K02184]
* Daam1 (314212): disheveled-associated activator of morphogenesis 1 [K04512]
* Daam2 (316201): disheveled-associated activator of morphogenesis 2 isoform X1 [K04512]
* Comp (25304): cartilage oligomeric matrix protein precursor [K04659]
* Thbs4 (29220): thrombospondin-4 precursor [K04659]
* Thbs2 (292406): thrombospondin-2 precursor [K04659]
* Thbs3 (681309): thrombospondin-3 precursor [K04659]
* Dcn (29139): decorin precursor [K04660]
* Lama2 (309368): laminin subunit alpha-2 isoform X1 [K05637]
* Lama1 (316758): laminin subunit alpha-1 precursor [K05637]
* Actg1l1 (100361457): actin [K05692]
* Potef-ps1 (120098222): POTE ankyrin domain family member F [K05692]
* Actg1 (287876): actin, cytoplasmic 2 [K05692]
* Actb (81822): actin, cytoplasmic 1 [K05692]
* Vcl (305679): vinculin [K05700]
* Fn1 (25661): fibronectin precursor [K05717]
* Itgb1 (24511): integrin beta-1 precursor [K05719]
* Myl1 (56781): myosin light chain 1/3, skeletal muscle isoform isoform 1f [K05738]
* Diaph1 (307483): protein diaphanous homolog 1 isoform 1 [K05740]
* Diaph2 (317189): protein diaphanous homolog 2 isoform X1 [K05741]
* Diaph3 (290396): protein diaphanous homolog 3 [K05745]
* Tnnc1 (290561): troponin C, slow skeletal and cardiac muscles [K05865]
* Sptan1 (64159): spectrin alpha chain, non-erythrocytic 1 [K06114]
* Sptbn5 (296090): spectrin beta chain, non-erythrocytic 5 isoform X1 [K06115]
* Sptbn1 (305614): spectrin beta chain, non-erythrocytic 1 [K06115]
* Sptbn4 (308458): spectrin beta chain, non-erythrocytic 4 [K06115]
* Col1a1 (29393): collagen alpha-1(I) chain precursor [K06236]
* Col1a2 (84352): collagen alpha-2(I) chain precursor [K06236]
* Col4a1 (290905): collagen alpha-1(IV) chain precursor [K06237]
* Col4a2 (306628): collagen alpha-2(IV) chain [K06237]
* Col4a3 (363265): collagen alpha-3(IV) chain precursor [K06237]
* Col4a5 (363457): collagen alpha-5(IV) chain isoform X2 [K06237]
* Col4a6 (363458): collagen alpha-6(IV) chain isoform X1 [K06237]
* Col6a1 (294337): collagen alpha-1(VI) chain [K06238]
* Col6a6 (315979): collagen alpha-6(VI) chain isoform X1 [K06238]
* Col6a4 (315981): collagen alpha-4(VI) chain precursor [K06238]
* Col6a2 (361821): collagen alpha-2(VI) chain precursor [K06238]
* Col6a3 (367313): collagen alpha-3(VI) chain isoform X1 [K06238]
* Col6a5 (501047): collagen alpha-5(VI) chain isoform X2 [K06238]
* Agrn (25592): agrin [K06254]
* Hspg2 (313641): basement membrane-specific heparan sulfate proteoglycan core protein isoform X1 [K06255]
* Sdc1 (25216): syndecan-1 precursor [K06257]
* Dag1 (114489): dystroglycan precursor [K06265]
* Tln1 (313494): talin-1 [K06271]
* Tln2 (315776): talin-2 isoform X1 [K06271]
* Zyx (114636): zyxin [K06273]
* Itga2b (685269): integrin alpha-IIb [K06476]
* Itga1 (25118): integrin alpha-1 precursor [K06480]
* Itga2 (170921): integrin alpha-2 [K06481]
* Itga3 (360606): Integrin alpha-3 isoform 1 [K06482]
* Itga4 (311144): integrin alpha-4 [K06483]
* Itga5 (315346): integrin alpha-5 [K06484]
* Itga6 (114517): integrin alpha-6 precursor [K06485]
* Itgav (296456): integrin alpha-V isoform X1 [K06487]
* Itgb3 (29302): integrin beta-3 precursor [K06493]
* Itgb4 (25724): integrin beta-4 precursor [K06525]
* Itga7 (81008): integrin alpha-7 precursor [K06583]
* Itga8 (364786): integrin alpha-8 [K06584]
* Itga9 (685004): integrin alpha-9 isoform X1 [K06585]
* Itga10 (310683): integrin alpha-10 precursor [K06586]
* Itga11 (315744): integrin alpha-11 precursor [K06587]
* Itgb5 (257645): integrin beta-5 precursor [K06588]
* Itgb6 (311061): integrin beta-6 precursor [K06589]
* Itgb7 (25713): integrin beta-7 precursor [K06590]
* Itgb8 (362800): integrin beta-8 [K06591]
* Vcan (114122): versican core protein isoform 1 precursor [K06793]
* Fbn1 (83727): fibrillin-1 precursor [K06825]
* Nid1 (25494): nidogen-1 precursor [K06826]
* Nid2 (302248): nidogen-2 precursor [K06826]
* Dsg2 (307562): desmoglein-2 precursor [K07597]
* Dsc2 (291760): desmocollin-2 precursor [K07601]
* Vim (81818): vimentin [K07606]
* Des (64362): desmin [K07610]
* Lmnb1 (116685): lamin-B1 [K07611]
* Lmnb2 (299625): lamin-B2 [K07611]
* Bgn (25181): biglycan precursor [K08118]
* Col9a1 (305104): collagen alpha-1(IX) chain [K08131]
* Col9a3 (362285): collagen type IX alpha 3 chain precursor [K08131]
* Col9a2 (362584): collagen alpha-2(IX) chain precursor [K08131]
* Capn3 (29155): calpain-3 [K08573; EC 3.4.22.54]
* Ank2 (362036): ankyrin-2 [K09255]
* Ank3 (361833): ankyrin-3 isoform 2 [K09259]
* Tpm3 (117557): tropomyosin alpha-3 chain isoform Tpm3.3cy [K09290]
* Csrp3 (117505): cysteine and glycine-rich protein [K09377]
* Csrp1 (29276): cysteine and glycine-rich protein [K09377]
* Csrp2 (29317): cysteine and glycine-rich protein [K09377]
* Jup (81679): junction plakoglobin [K10056]
* Myl2 (363925): myosin regulatory light chain 2, ventricular/cardiac muscle isoform [K10351]
* Myh11 (24582): myosin-11 [K10352]
* Myh9 (25745): myosin-9 [K10352]
* Myh14 (308572): myosin-14 [K10352]
* Myh10 (79433): myosin-10 [K10352]
* Acta1 (29437): actin, alpha skeletal muscle [K10354]
* Capza3 (29324): F-actin-capping protein subunit alpha-3 [K10364]
* Capza2 (493810): F-actin-capping protein subunit alpha-2 [K10364]
* Capza1 (691149): F-actin-capping protein subunit alpha-1 [K10364]
* Capzb (298584): F-actin-capping protein subunit beta [K10365]
* Tmod1 (25566): tropomodulin-1 [K10370]
* Tmod4 (295261): tropomodulin-4 [K10370]
* Tmod3 (300838): tropomodulin-3 [K10370]
* Tmod2 (58814): tropomodulin-2 [K10370]
* Tnni1 (29388): troponin I, slow skeletal muscle [K10371]
* Tnnt1 (171409): troponin T, slow skeletal muscle isoform 1 [K10372]
* Tpm1 (24851): tropomyosin alpha-1 chain isoform Tpm1.6cy [K10373]
* Tpm2 (500450): tropomyosin beta chain isoform Tpm2.1sm/cy [K10374]
* Tpm4 (24852): tropomyosin alpha-4 chain [K10375]
* Dsp (306871): desmoplakin [K10381]
* Plec (64204): plectin isoform 1c [K10388]
* Trim54 (362708): tripartite motif-containing protein 54 [K10653]
* Trim55 (365751): tripartite motif-containing protein 55 [K10654]
* Trim63 (140939): E3 ubiquitin-protein ligase TRIM63 [K10655; EC 2.3.2.27]
* Tnnc2 (296369): troponin C, skeletal muscle [K12042]
* Tnni2 (29389): troponin I, fast skeletal muscle [K12043]
* Tnni3 (29248): troponin I, cardiac muscle [K12044]
* Tnnt2 (24837): troponin T, cardiac muscle isoform 1 [K12045]
* Tnnt3 (24838): troponin T, fast skeletal muscle isoform 1 [K12046]
* Actc1 (29275): actin, alpha cardiac muscle 1 [K12314]
* Actg2 (25365): actin, gamma-enteric smooth muscle [K12315]
* Mybpc1 (362867): myosin-binding protein C, slow-type [K12557]
* Mybpc2 (292879): myosin-binding protein C, fast-type [K12558]
* Sgcd (497892): delta-sarcoglycan [K12563]
* Sgcg (305941): gamma-sarcoglycan [K12564]
* Sgca (303468): alpha-sarcoglycan [K12565]
* Sgcb (680229): beta-sarcoglycan [K12566]
* Ttn (84015): titin isoform X1 [K12567; EC 2.7.11.1]
* Mybpc3 (295929): myosin-binding protein C, cardiac-type [K12568]
* Emd (25437): emerin [K12569]
* Lmna (60374): prelamin-A/C [K12641]
* Pkp2 (287925): plakophilin 2 [K12642]
* Myl3 (24585): myosin light chain 3 [K12749]
* Myl4 (688228): myosin light chain 4 [K12750]
* Myl7 (289759): myosin regulatory light chain 2, atrial isoform [K12754]
* Myl9 (296313): myosin regulatory light polypeptide 9 [K12755]
* Myl11 (24584): myosin regulatory light chain 11 [K12758]
* Eln (25043): elastin precursor [K14211]
* Fhl1 (25177): four and a half LIM domains protein 1 isoform 3 [K14365]
* Fhl2 (63839): four and a half LIM domains protein 2 [K14380]
* Sdc2 (25615): syndecan-2 precursor [K16336]
* Sdc3 (116673): syndecan-3 precursor [K16337]
* Sdc4 (24771): syndecan-4 precursor [K16338]
* Thbs1 (445442): thrombospondin-1 precursor [K16857]
* Fbln2 (282583): fibulin-2 precursor [K17307]
* Fbln1 (315191): fibulin-1 precursor [K17307]
* Obscn (338458): obscurin isoform X3 [K17531; EC 2.7.11.1]
* Myh6 (29556): myosin-6 [K17751]
* Myh7 (29557): myosin-7 [K17751]
* Neb (311029): nebulin [K18267]
* Syne1 (499010): nesprin-1 [K19326]
* Syne2 (366669): spectrin repeat containing nuclear envelope protein 2 [K19346]
* Sun2 (315135): SUN domain-containing protein 2 isoform X1 [K19347]
* Sun1 (360773): SUN domain-containing protein 1 [K19347]
* Lbr (89789): delta(14)-sterol reductase LBR [K19532; EC 1.3.1.70]
* Col3a1 (84032): collagen alpha-1(III) chain precursor [K19720]
* Col11a1 (25654): collagen alpha-1(XI) chain precursor [K19721]
* Col11a2 (294279): collagen alpha-2(XI) chain isoform 1 precursor [K19721]
* Col27a1 (298101): collagen alpha-1(XXVII) chain precursor [K19721]
* Col24a1 (499723): collagen alpha-1(XXIV) chain isoform X1 [K19721]
* Col5a3 (60379): collagen alpha-3(V) chain precursor [K19721]
* Col5a2 (85250): collagen alpha-2(V) chain precursor [K19721]
* Col5a1 (85490): collagen alpha-1(V) chain precursor [K19721]
* Pdlim7 (286908): PDZ and LIM domain protein 7 [K19867]
* Ldb3 (498587): LIM domain-binding protein 3 isoform 4 [K19867]
* Pdlim5 (64353): PDZ and LIM domain protein 5 [K19867]
* Myot (291605): myotilin [K19875]
* Tcap (688173): telethonin [K19879]
* Actn3 (171009): alpha-actinin-3 [K21073]
* Actn2 (291245): alpha-actinin-2 [K21073]
* Ankrd1 (27064): ankyrin repeat domain-containing protein 1 [K21433]
* Ankrd2 (309374): ankyrin repeat domain-containing protein 2 [K21434]
* Ankrd23 (316330): ankyrin repeat domain-containing protein 23 [K21438]
* Syne3 (299356): nesprin-3 [K21761]
* Mypn (309760): myopalladin [K22028]
* Lmod2 (296935): leiomodin-2 [K22030]
* Lmod1 (304816): leiomodin-1 [K22030]
* Lmod3 (500267): leiomodin-3 [K22030]
* Sspn (500364): sarcospan [K22194]
* Fbn2 (689008): fibrillin-2 precursor [K23342]
* Pdlim3 (114108): PDZ and LIM domain protein 3 [K23353]
* Pdlim4 (24915): PDZ and LIM domain protein 4 isoform 2 [K23353]
* Pdlim2 (290354): PDZ and LIM domain protein 2 [K23353]
* Pdlim1 (54133): PDZ and LIM domain protein 1 [K23353]
* Sptbn2 (29211): spectrin beta chain, non-erythrocytic 2 [K23932]
* Fmnl1 (287746): formin-like protein 1 [K23957]
* Fmnl3 (300225): formin-like protein 3 [K23957]
* Fmnl2 (499797): formin-like protein 2 isoform X4 [K23957]
* Inf2 (362790): inverted formin 2 isoform 1 [K23958]
* Snta1 (362242): alpha-syntrophin [K24063]
* Sntb1 (299940): beta-syntrophin [K24064]
* Sntb2 (689421): beta-syntrophin [K24064]
* Synpo2 (499702): synaptopodin-2 [K24066]
* Myh13 (103693367): myosin-13 [K24220]
* Myh3 (24583): myosin-3 [K24220]
* Myh8 (252942): myosin-8 [K24220]
* Myh1 (287408): myosin, heavy polypeptide 1, skeletal muscle, adult [K24220]
* Myh15 (303965): myosin-15 isoform X1 [K24220]
* Myh7b (311570): myosin-7B [K24220]
* Myh4 (360543): myosin-4 [K24220]
* Myh2 (691644): myosin-2 [K24220]
* Fhl3 (313582): four and a half LIM domains protein 3 [K24414]
* Nrap (307982): nebulin-related-anchoring protein isoform C [K24421]
* Mybphl (310782): myosin-binding protein H-like [K24494]
* Mybph (83708): myosin-binding protein H [K24494]
* Myom2 (306616): myomesin-2 [K24495]
* Myom3 (313625): myomesin-3 isoform 1 [K24495]
* Myom1 (316740): myomesin-1 [K24495]
* Nebl (307189): nebulette [K25865]
* Myoz2 (295426): myozenin-2 isoform 1 [K26050]
* Myoz1 (498440): myozenin-1 [K26050]
* Myoz3 (689274): myozenin-3 [K26050]
* Dtna (307548): dystrobrevin alpha [K26998]
* Sgce (432360): epsilon-sarcoglycan [K27061]
* Sgcz (364605): zeta-sarcoglycan [K27062]
* Xirp1 (100910104): xin actin-binding repeat-containing protein [K27381]
* Xirp2 (311098): xin actin-binding repeat-containing protein [K27381]
* Ckm (24265): creatine kinase M-type [K27382; EC 2.7.3.2]
* Flnc (362332): filamin-C [K27393]
* Tmem43 (362401): transmembrane protein 43 [K27488]
